Organism: Gracilibacillus ureilyticus. Proteins placed by automatic annotation (unreviewed entries).

Sub-pathway: CTP from cytidine
Step 1 of 3: uridine/cytidine kinase (EC 2.7.1.48). Genes: udk (SAMN04487944_10929, A0A1H9RMT4)
  uridine + ATP = UMP + ADP + H(+) [RHEA:16825]
  cytidine + ATP = CMP + ADP + H(+) [RHEA:24674]

Pathway: CTP biosynthesis via salvage pathway (pyrimidine metabolism) in Gracilibacillus ureilyticus.
